MapMan bin: External stimuli response > light > UV-A/blue light > cryptochrome-mediated photoperception > bHLH-XII-class regulatory cryptochrome-binding protein
Species: Cucumis sativus
Database: MapMan bin assignment (MapMan store resource 536)
Identifier: 26.1.2.1.3
Parent bin: External stimuli response > light > UV-A/blue light > cryptochrome-mediated photoperception

Genes assigned to this bin (15):
csav3_1g000190 csav3_1g003910 csav3_1g006650 csav3_1g009880 csav3_2g014750 csav3_2g025890 csav3_3g015900 csav3_3g020750 csav3_3g039100 csav3_4g035310 csav3_5g018750 csav3_5g033600 csav3_6g036080 csav3_7g000080 csav3_7g026520
